One subsystem of AGORA2 Bacteroides caccae ERR1022460, a genome-scale metabolic model of Bacteroides caccae ERR1022460, version 2.01: 5 reactions and 4 genes.

- 1D-myo-inositol 1-phosphate(2-) <=> D-Glucose 6-phosphate in the cytosol. Myo-inositol-1-phosphate isomerase (EC 5.5.1.4), encoded by ERR1022460.contigs.RAST.CDS.2538. MetaNetX MNXR69445.
- Water + 1D-myo-inositol 1-phosphate(2-) => myo-inositol + hydrogenphosphate in the cytosol. Myo-Inositol 1-Phosphatase (EC 3.1.3.25), encoded by ERR1022460.contigs.RAST.CDS.3804. Rhea 27673; KEGG R01185; MetaNetX MNXR101570.
- myo-inositol + Nicotinamide adenine dinucleotide => 2-Inosose + proton + Nicotinamide adenine dinucleotide - reduced in the cytosol. inositol 2 dehydrogenase (EC 1.1.1.18), encoded by ERR1022460.contigs.RAST.CDS.2092 or ERR1022460.contigs.RAST.CDS.2091. MetaNetX MNXR3109.
- Water + 1D-myo-inositol 3-phosphate(2-) => myo-inositol + hydrogenphosphate in the cytosol. Myo-Inositol 3-Phosphatase (EC 3.1.3.25), encoded by ERR1022460.contigs.RAST.CDS.3804. Rhea 30742; KEGG R01187; MetaNetX MNXR101574.
- Water + 1D-myo-inositol 4-phosphate(2-) => myo-inositol + hydrogenphosphate in the cytosol. Myo-Inositol 4-Phosphatase (EC 3.1.3.25), encoded by ERR1022460.contigs.RAST.CDS.3804. Rhea 30738; KEGG R01186; MetaNetX MNXR101579.

Subsystem: Inositol phosphate metabolism